Pyrimidine catabolism in Lactobacillus vaginalis ERR2221166
Subsystem of AGORA2 Lactobacillus vaginalis ERR2221166, a genome-scale metabolic model of Lactobacillus vaginalis ERR2221166, version 2.01. It holds 4 reactions and 3 genes.
Reactions are grouped by the subsystem they have in other AGORA2 strains.

1. Cytosine Deaminase (CSND), EC 3.5.4.1
   cytosine + Water + proton -> Ammonium + uracil  (cytoplasm)
   Genes: ERR2221166.contigs.RAST.CDS.1823

2. DCMP Deaminase (DCMPDA), EC 3.5.4.12
   dCMP + Water + proton <-> dUMP + Ammonium  (cytoplasm)
   Genes: ERR2221166.contigs.RAST.CDS.704

3. DUTP Diphosphatase (DUTPDP), EC 3.6.1.-, 3.6.1.23, 3.6.1.9
   dUTP + Water -> dUMP + proton + Diphosphate  (cytoplasm)
   Genes: ERR2221166.contigs.RAST.CDS.920

4. 5-Methylcytosine aminohydrolase (MCSNAH1r), EC 3.5.4.1
   5-Methylcytosine + Water + proton -> Ammonium + Thymine  (cytoplasm)
   Genes: ERR2221166.contigs.RAST.CDS.1823

Genes: ERR2221166.contigs.RAST.CDS.1823, ERR2221166.contigs.RAST.CDS.704, ERR2221166.contigs.RAST.CDS.920